Photosynthesis > photophosphorylation > photosystem II > photosynthetic acclimation > non-photochemical quenching (NPQ) > qE/qZ-type quenching > xanthophyll cycle > zeaxanthin epoxidase (ZEP)
Elaeis guineensis, MapMan bin assignment (PLAZA 5.0)

Identifier: 1.1.1.5.3.1.2.2
Parent bin: Photosynthesis > photophosphorylation > photosystem II > photosynthetic acclimation > non-photochemical quenching (NPQ) > qE/qZ-type quenching > xanthophyll cycle

Genes assigned to this bin (1):
- p5.00_sc00011_p0166
